Cell wall organisation > sporopollenin > biosynthesis > transcriptional key regulator (MS188)
Panicum hallii, MapMan bin assignment (PLAZA 5.0)

Identifier: 21.8.1.2
Parent bin: Cell wall organisation > sporopollenin > biosynthesis

Genes assigned to this bin (1):
- Pahal.7G185900
